# Novobiocin biosynthesis - Diaphorobacter sp. HDW4A
KEGG pathway dih00401
Organism: Diaphorobacter sp. HDW4A (Prokaryotes > Bacteria > Betaproteobacteria > Diaphorobacter)
Projected from a reference pathway through KEGG orthologs, so not all of it need apply to this organism.
Class: Metabolism > Biosynthesis of other secondary metabolites

Reactions
- L-Tyrosine <=> 3-(4-Hydroxyphenyl)pyruvate. L-Tyrosine + 2-Oxoglutarate <=> 3-(4-Hydroxyphenyl)pyruvate + L-Glutamate (R00734, EC 2.6.1.57, 2.6.1.9). Catalysed by histidinol-phosphate aminotransferase: G7047_17390, G7047_03555; aromatic-amino-acid transaminase: G7047_12070.
- Prephenate => 3-(4-Hydroxyphenyl)pyruvate. Prephenate + NAD+ <=> 3-(4-Hydroxyphenyl)pyruvate + CO2 + NADH + H+ (R01728, EC 1.3.1.12). Catalysed by prephenate dehydrogenase: G7047_13880.
